One subsystem of EMBL GEMs Nitratiruptor tergarcus DSM 16512, a genome-scale metabolic model of Nitratiruptor tergarcus DSM 16512: 10 reactions and 9 genes.
The model file names no subsystems; reactions are grouped by the subsystem or pathway that their identifiers have in BiGG, VMH, KEGG or MetaCyc, so a group may be only a fragment of its pathway.

1. Alanyl aminopeptidase (cys-gly), EC 3.4.13.18
   Cys-Gly + H2O => L-Cysteine + Glycine  (cytosol)
   Genes: WP_084275477.1 or WP_084275672.1

2. Cysteine synthase  Thiosulfate, EC 2.5.1.47, 2.5.1.49, 4.2.99.8
   O-Acetyl-L-serine + Reduced thioredoxin + Thiosulfate <=> Acetate + L-Cysteine + H+ + Sulfite + Oxidized thioredoxin  (cytosol)
   Genes: WP_084274552.1

3. Sulfate adenyltransferase, EC 2.7.7.4
   ATP + GTP + H2O + Sulfate => Adenosine 5'-phosphosulfate + GDP + Phosphate + Diphosphate  (cytosol)
   Genes: WP_084275194.1

4. Adenylyl-sulfate kinase, EC 2.7.1.25
   Adenosine 5'-phosphosulfate + ATP => ADP + H+ + 3'-Phosphoadenylyl sulfate  (cytosol)
   Genes: WP_084274908.1

5. Phosphoadenylyl-sulfate reductase (thioredoxin), EC 1.8.4.8
   3'-Phosphoadenylyl sulfate + Reduced thioredoxin => 2 H+ + Adenosine 3',5'-bisphosphate + Sulfite + Oxidized thioredoxin  (cytosol)
   Genes: WP_084276612.1

6. 3',5'-bisphosphate nucleotidase, EC 3.1.3.7
   H2O + Adenosine 3',5'-bisphosphate => AMP + Phosphate  (cytosol)

7. Serine O-acetyltransferase, EC 2.3.1.30
   Acetyl-CoA + L-Serine <=> O-Acetyl-L-serine + Coenzyme A  (cytosol)
   Genes: WP_084275813.1

8. Cysteine synthase, EC 2.5.1.65
   O-Acetyl-L-serine + Hydrogen sulfide => Acetate + L-Cysteine + H+  (cytosol)
   Genes: WP_084274552.1 or WP_084276346.1

9. Cysteine synthase, EC 2.5.1.47, 2.5.1.65
   O-Acetyl-L-serine + Hydrogen sulfide => Acetate + L-Cysteine  (cytosol)
   Genes: WP_084274552.1

10. O-acetyl-L-serine sulfhydrylase, EC 2.5.1.47
   O-Acetyl-L-serine + Thiosulfate => Acetate + S-Sulfo-L-cysteine  (cytosol)
   Genes: WP_084274552.1 or WP_084275528.1

Genes: WP_084274908.1, WP_084274552.1, WP_084275477.1, WP_084275672.1, WP_084276346.1, WP_084276612.1, WP_084275194.1, WP_084275813.1, WP_084275528.1

Subsystem: Cysteine Metabolism